# Protein modification > phosphorylation > protein kinase (SCY1)

Organism: Petunia axillaris
Source: MapMan bin assignment (PLAZA 5.0)

Genes assigned to this bin (1):
- Peaxi162Scf00078g00824

Identifier: 18.4.15
Parent bin: Protein modification > phosphorylation
